EMBL GEMs Acinetobacter parvus DSM 16617 CIP 108168: Lysine metabolism
Organism: Acinetobacter parvus DSM 16617 CIP 108168
17 reactions and 6 genes.
The model file names no subsystems; reactions are grouped by the subsystem or pathway that their identifiers have in BiGG, VMH, KEGG or MetaCyc, so a group may be only a fragment of its pathway.

- L-Lysine + O2 => CO2 + H+ + H2O + 5-Aminopentanamide in the cytosol. Lysine oxygenase (EC 1.13.12.2), no gene assigned.
- H2O + 5-Aminopentanamide => 5-Aminopentanoate + Ammonia in the cytosol. APENTAMAH (EC 3.5.1.30), no gene assigned.
- 2-Oxoglutarate + 5-Aminopentanoate <=> L-Glutamate + 5-Oxopentanoate in the cytosol. 5-aminopentanoate:2-oxoglutarate aminotransferase (EC 2.6.1.48), no gene assigned.
- L-Glutamate + 2 Oxoadipate <=> 2-Oxoglutarate + L 2 Aminoadipate in the cytosol. 2 aminoadipate transaminase (EC 2.6.1.39), no gene assigned.
- 2-Oxoglutarate + D-Lysine <=> D-Glutamate + 6-Amino-2-oxohexanoate in the cytosol. D Lysine2 oxoglutarate aminotransferase, encoded by ACFPRF_RS07545 [WP_004680110_1].
- 6-Amino-2-oxohexanoate <=> H2O + Delta1-Piperideine-2-carboxylate in the cytosol. PPD2CSPp spontaneous cyclization reaction, no gene assigned.
- H+ + NADPH + Delta1-Piperideine-2-carboxylate => NADP+ + L-Pipecolate in the cytosol. L PipecolateNADP 2 oxidoreductase (EC 1.5.1.21), no gene assigned.
- O2 + L-Pipecolate => H+ + Hydrogen peroxide + 2,3,4,5-Tetrahydropyridine-2-carboxylate in the cytosol. L Pipecolateoxygen 1 6 oxidoreductase (EC 1.5.3.7), no gene assigned.
- H+ + H2O + 2,3,4,5-Tetrahydropyridine-2-carboxylate <=> L 2 Aminoadipate 6 semialdehyde in the cytosol. AAPSAS (EC 1.2.1.31, 1.4.1.18), no gene assigned.
- H2O + NAD+ + L 2 Aminoadipate 6 semialdehyde => 2 H+ + NADH + L 2 Aminoadipate in the cytosol. L-aminoadipate-semialdehyde dehydrogenase (NADH) (EC 1.2.1.31), no gene assigned.
- Pyruvate + D-Lysine <=> D-Alanine + 6-Amino-2-oxohexanoate in the cytosol. D Lysinepyruvate aminotransferase, encoded by ACFPRF_RS07545 [WP_004680110_1].
- H2O + NAD+ + 5-Oxopentanoate => 2 H+ + NADH + Glutarate in the cytosol. Glutarate-semialdehyde:NAD+ oxidoreductase (EC 1.2.1.20), encoded by ACFPRF_RS00640 [WP_004679551_1] or ACFPRF_RS02975 [WP_004682769_1].
- ATP + CoA + Glutarate => ADP + Phosphate + Glutaryl-CoA in the cytosol. Glutaryl-CoA synthetase (EC 6.2.1.6), encoded by sucD [WP_004681499_1].
- FAD + H+ + Glutaryl-CoA => Crotonoyl-CoA + CO2 + FADH2 in the cytosol. Glutaryl-CoA dehydrogenase (citosol) (EC 1.3.99.7), no gene assigned.
- L-Lysine <=> D-Lysine in the cytosol. Lysine racemase (EC 5.1.1.9), no gene assigned.
- H+ + 2 Oxoadipate + Lipoamide => CO2 + S-Glutaryldihydrolipoamide in the cytosol. 2 Oxoadipatelipoamde 2 oxidoreductase decarboxylating and acceptor succinylating (EC 1.2.4.2), encoded by odhB [WP_004681503_1].
- CoA + S-Glutaryldihydrolipoamide => Dihydrolipoamide + Glutaryl-CoA in the cytosol. Glutaryl CoAdihydrolipoamide S succinyltransferase (EC 2.3.1.61), encoded by ACFPRF_RS10720 [WP_004681504_1].

Genes: ACFPRF_RS07545, sucD, ACFPRF_RS10720, odhB, ACFPRF_RS00640, ACFPRF_RS02975